A KEGG organism pathway
Organism: Nocardia brasiliensis (Prokaryotes > Bacteria > Actinomycetota > Nocardia)
The steps and any description are KEGG's general ones. This genome's genes are matched to them by orthology.

[Reactions]
- L-Methionine => S-Adenosyl-L-methionine. Orthophosphate + Diphosphate + S-Adenosyl-L-methionine <=> ATP + L-Methionine + H2O (R00177, EC 2.5.1.6). Catalysed by S-adenosylmethionine synthetase: O3I_028210.
- cis-beta-D-Glucosyl-2-hydroxycinnamate => cis-2-Hydroxycinnamate. cis-beta-D-Glucosyl-2-hydroxycinnamate + H2O <=> cis-2-Hydroxycinnamate + D-Glucose (R04998, EC 3.2.1.21). Catalysed by beta-glucosidase: O3I_001625; beta-glucosidase: O3I_007190, O3I_020315, O3I_041520.

This pathway is Biosynthesis of various plant secondary metabolites - Nocardia brasiliensis.
KEGG pathway nbr00999
Class: Metabolism > Biosynthesis of other secondary metabolites
